Organism: Vibrio tapetis subsp. tapetis. Proteins placed by automatic annotation (unreviewed entries).

Sub-pathway: L-histidine from 5-phospho-alpha-D-ribose 1-diphosphate
Step 1 of 9: ATP phosphoribosyltransferase (EC 2.4.2.17). Genes: hisG (VTAP4600_A1070, A0A2N8ZAW8)
  1-(5-phospho-beta-D-ribosyl)-ATP + diphosphate = 5-phospho-alpha-D-ribose 1-diphosphate + ATP [RHEA:18473]
Step 3 of 9: phosphoribosyl-AMP cyclohydrolase (EC 3.5.4.19); phosphoribosyl-ATP diphosphatase (EC 3.6.1.31). Genes: hisI (VTAP4600_A1033, A0A2N8ZAT9)
  1-(5-phospho-beta-D-ribosyl)-5'-AMP + H2O = 1-(5-phospho-beta-D-ribosyl)-5-[(5-phospho-beta-D-ribosylamino)methylideneamino]imidazole-4-carboxamide [RHEA:20049]
  1-(5-phospho-beta-D-ribosyl)-ATP + H2O = 1-(5-phospho-beta-D-ribosyl)-5'-AMP + diphosphate + H(+) [RHEA:22828]
Step 4 of 9: 1-(5-phosphoribosyl)-5-[(5-phosphoribosylamino)methylideneamino]imidazole-4-carboxamide isomerase (EC 5.3.1.16). Genes: hisA (VTAP4600_A1065, A0A2N8ZAU2)
  1-(5-phospho-beta-D-ribosyl)-5-[(5-phospho-beta-D-ribosylamino)methylideneamino]imidazole-4-carboxamide = 5-[(5-phospho-1-deoxy-D-ribulos-1-ylimino)methylamino]-1-(5-phospho-beta-D-ribosyl)imidazole-4-carboxamide [RHEA:15469]
Step 5 of 9: imidazole glycerol-phosphate synthase (EC 4.3.2.10). Genes: hisF (VTAP4600_A1034, A0A2N8ZAW5), hisF (VTAP4600_A3005, A0A2N8ZGC6)
  5-[(5-phospho-1-deoxy-D-ribulos-1-ylimino)methylamino]-1-(5-phospho-beta-D-ribosyl)imidazole-4-carboxamide + L-glutamine = D-erythro-1-(imidazol-4-yl)glycerol 3-phosphate + 5-amino-1-(5-phospho-beta-D-ribosyl)imidazole-4-carboxamide + L-glutamate + H(+) [RHEA:24793]
Step 5 of 9: imidazole glycerol-phosphate synthase (EC 4.3.2.10); glutaminase (EC 3.5.1.2). Genes: hisH (VTAP4600_A1066, A0A2N8ZAV7), hisH (VTAP4600_A3006, A0A2N8ZGC9)
  5-[(5-phospho-1-deoxy-D-ribulos-1-ylimino)methylamino]-1-(5-phospho-beta-D-ribosyl)imidazole-4-carboxamide + L-glutamine = D-erythro-1-(imidazol-4-yl)glycerol 3-phosphate + 5-amino-1-(5-phospho-beta-D-ribosyl)imidazole-4-carboxamide + L-glutamate + H(+) [RHEA:24793]
  L-glutamine + H2O = L-glutamate + NH4(+) [RHEA:15889]
Step 6 of 9: imidazoleglycerol-phosphate dehydratase (EC 4.2.1.19); histidinol-phosphatase (EC 3.1.3.15). Genes: hisB (VTAP4600_A1067, A0A2N8ZAW6)
  D-erythro-1-(imidazol-4-yl)glycerol 3-phosphate = 3-(imidazol-4-yl)-2-oxopropyl phosphate + H2O [RHEA:11040]
  L-histidinol phosphate + H2O = L-histidinol + phosphate [RHEA:14465]
Step 7 of 9: histidinol-phosphate transaminase (EC 2.6.1.9). Genes: hisC (VTAP4600_A1068, A0A2N8ZAY8)
  L-histidinol phosphate + 2-oxoglutarate = 3-(imidazol-4-yl)-2-oxopropyl phosphate + L-glutamate [RHEA:23744]
Step 9 of 9: histidinol dehydrogenase (EC 1.1.1.23). Genes: hisD (VTAP4600_A1069, A0A2N8ZAX1)
  L-histidinol + 2 NAD(+) + H2O = L-histidine + 2 NADH + 3 H(+) [RHEA:20641]

Pathway: L-histidine biosynthesis (amino-acid biosynthesis) in Vibrio tapetis subsp. tapetis.
